Protein biosynthesis > translation initiation > mRNA loading > RNA-cap-binding factor (4EHP)
Brassica oleracea, MapMan bin assignment (PLAZA 5.0)

Identifier: 17.4.2.6
Parent bin: Protein biosynthesis > translation initiation > mRNA loading

Genes assigned to this bin (2):
- BolC2t06879H
- BolC3t13495H
